Organism: Physcomitrium patens
Source: MapMan bin assignment (PLAZA 5.0)

U11 small nuclear ribonucleoprotein particle (3):
- LOC112281540 (U11/U12 small nuclear ribonucleoprotein 59 kDa protein)
- LOC112294467 (U11/U12 small nuclear ribonucleoprotein 48 kDa protein)
- Pp3c12_15180

Small nuclear ribonucleoprotein particle (7):
- LOC112282157 (U11/U12 small nuclear ribonucleoprotein 65 kDa protein)
- LOC112295480 (U11/U12 small nuclear ribonucleoprotein 25 kDa protein)
- LOC112295288 (U11/U12 small nuclear ribonucleoprotein 31 kDa protein)
- LOC112274067 (U11/U12 small nuclear ribonucleoprotein 25 kDa protein)
- LOC112272800 (U11/U12 small nuclear ribonucleoprotein 25 kDa protein)
- LOC112295380 (zinc finger CCCH domain-containing protein 3)
- LOC112277220 (uncharacterized LOC112277220)

Factor (1):
- LOC112280158 (uncharacterized LOC112280158)

Factor (1):
LOC112293163

MapMan bin: RNA processing > pre-mRNA splicing > U12-type-intron-specific minor spliceosome
Identifier: 16.2.4
Parent bin: RNA processing > pre-mRNA splicing
Child terms with annotated genes: RNA processing > pre-mRNA splicing > U12-type-intron-specific minor spliceosome > U11 small nuclear ribonucleoprotein particle (snRNP) (3); RNA processing > pre-mRNA splicing > U12-type-intron-specific minor spliceosome > U11/U12 small nuclear ribonucleoprotein particle (snRNP) (7); RNA processing > pre-mRNA splicing > U12-type-intron-specific minor spliceosome > splicing factor (RGH3) (1); RNA processing > pre-mRNA splicing > U12-type-intron-specific minor spliceosome > splicing factor (RBM48) (1)
